Protein lipoylation via endogenous pathway in Sander lucioperca

Class: Protein modification. Proteins placed by automatic annotation (unreviewed entries).

Sub-pathway: protein N(6)-(lipoyl)lysine from octanoyl-[acyl-carrier-protein]
Step 1 of 2: lipoyl(octanoyl) transferase (EC 2.3.1.181). Genes: lipt2 (A0A8C9ZFA5)
  octanoyl-[ACP] + L-lysyl-[protein] = N(6)-octanoyl-L-lysyl-[protein] + holo-[ACP] + H(+) [RHEA:17665]
Step 2 of 2: lipoyl synthase (EC 2.8.1.8). Genes: lias (A0A8D0A0Z7)
  [[Fe-S] cluster scaffold protein carrying a second [4Fe-4S](2+) cluster] + N(6)-octanoyl-L-lysyl-[protein] + 2 oxidized [2Fe-2S]-[ferredoxin] + 2 S-adenosyl-L-methionine + 4 H(+) = [[Fe-S] cluster scaffold protein] + N(6)-[(R)-dihydrolipoyl]-L-lysyl-[protein] + 4 Fe(3+) + 2 hydrogen sulfide + 2 5'-deoxyadenosine + 2 L-methionine + 2 reduced [2Fe-2S]-[ferredoxin] [RHEA:16585]
